A KEGG organism pathway
Organism: Streptomyces cyaneogriseus (Prokaryotes > Bacteria > Actinomycetota > Streptomyces)
Projected from a reference pathway through KEGG orthologs, so not all of it need apply to this organism.

Reactions:
  Homogentisate => 4-Maleylacetoacetate. Homogentisate + Oxygen <=> 4-Maleylacetoacetate (R02519, EC 1.13.11.5). Catalysed by homogentisate 1,2-dioxygenase: TU94_07265.
  4-Fumarylacetoacetate => Fumarate + Acetoacetate. Acetoacetate + Fumarate <=> 4-Fumarylacetoacetate + H2O (R01364, EC 3.7.1.2). Catalysed by fumarylacetoacetase: TU94_19140.
  Acrylamide => Acrylic acid. Acrylic acid + Ammonia <=> Acrylamide + H2O (R05551, EC 3.5.1.4). Catalysed by amidase: TU94_29810, TU94_26840.
  3-Vinylcatechol => 2-Hydroxy-6-oxoocta-2,4,7-trienoate. 3-Vinylcatechol + Oxygen <=> 2-Hydroxy-6-oxoocta-2,4,7-trienoate (R05404, EC 1.13.11.2). Catalysed by catechol 2,3-dioxygenase: TU94_29785.
  2-Phenylacetamide => Phenylacetic acid. 2-Phenylacetamide + H2O <=> Phenylacetic acid + Ammonia (R02540, EC 3.5.1.4). Catalysed by amidase: TU94_29810, TU94_26840.

This pathway is Styrene degradation - Streptomyces cyaneogriseus.
KEGG pathway scw00643
Class: Metabolism > Xenobiotics biodegradation and metabolism
